Phosphatidylinositol phosphate biosynthesis in Catellatospora citrea

Class: Phospholipid metabolism. Proteins placed by automatic annotation (unreviewed entries).

Member. Genes: pgsA_1 (Cci01nite_48640, A0A8J3P364)
  1,2-di-(9Z-octadecenoyl)-sn-glycero-3-cytidine-5'-diphosphate + 1D-myo-inositol 3-phosphate = 1,2-di-(9Z-octadecenoyl)-sn-glycero-3-phospho-(1D-myo-inositol-3-phosphate) + CMP + H(+) [RHEA:61216]
  a CDP-1,2-diacyl-sn-glycerol + 1D-myo-inositol 3-phosphate = a 1,2-diacyl-sn-glycero-3-phospho-(1D-myo-inositol-3-phosphate) + CMP + H(+) [RHEA:60504]
